Pyrimidine metabolism - Corynebacterium halotolerans
KEGG pathway chn00240
Organism: Corynebacterium halotolerans (Prokaryotes > Bacteria > Actinomycetota > Corynebacterium)
Projected from a reference pathway through KEGG orthologs, so not all of it need apply to this organism.
Class: Metabolism > Nucleotide metabolism

## Pyrimidine deoxyribonucleotide biosynthesis, UDP => dTTP (module M00938, complete in this genome)
(1) UDP => dUDP. dUDP + Thioredoxin disulfide + H2O <=> Thioredoxin + UDP (R02018, EC 1.17.4.1). Catalysed by ribonucleoside-diphosphate reductase alpha chain: A605_11645; ribonucleoside-diphosphate reductase beta chain: A605_05165.
(2) dUDP <=> dUTP. ATP + dUDP <=> ADP + dUTP (R02331, EC 2.7.4.6). Catalysed by nucleoside-diphosphate kinase: ndk (A605_10980).
(3) dUTP => dUMP. dUTP + H2O <=> dUMP + Diphosphate (R02100, EC 3.6.1.23). Catalysed by dUTP diphosphatase: A605_08220.
(4) dUMP => dTMP. dUMP + 5,10-Methylenetetrahydrofolate <=> Dihydrofolate + dTMP (R02101, EC 2.1.1.45). Catalysed by thymidylate synthase: thyA (A605_04165). Alternatively: 5,10-Methylenetetrahydrofolate + dUMP + NADPH + H+ <=> Tetrahydrofolate + dTMP + NADP+ (R06613, EC 2.1.1.148). Catalysed by thymidylate synthase (FAD): thyX (A605_08550).
(5) dTMP => dTDP. ATP + dTMP <=> ADP + dTDP (R02094, EC 2.7.4.9). Catalysed by dTMP kinase: A605_03715.
(6) dTDP <=> dTTP. ATP + dTDP <=> ADP + dTTP (R02093, EC 2.7.4.6). Catalysed by nucleoside-diphosphate kinase: ndk.

## Pyrimidine ribonucleotide biosynthesis, UMP => UDP/UTP,CDP/CTP (module M00052, complete in this genome)
(1) UMP <=> UDP. ATP + UMP <=> ADP + UDP (R00158, EC 2.7.4.22). Catalysed by uridylate kinase: pyrH (A605_08850).
(2) UDP <=> UTP. ATP + UDP <=> ADP + UTP (R00156, EC 2.7.4.6). Catalysed by nucleoside-diphosphate kinase: ndk.
(3) UTP => CTP. ATP + UTP + Ammonia <=> ADP + Orthophosphate + CTP (R00571, EC 6.3.4.2). Catalysed by CTP synthase: pyrG (A605_06930). Alternatively: ATP + UTP + L-Glutamine + H2O <=> ADP + Orthophosphate + CTP + L-Glutamate (R00573, EC 6.3.4.2). Catalysed by CTP synthase: pyrG.
(4) CTP <=> CDP. ATP + CDP <=> ADP + CTP (R00570, EC 2.7.4.6). Catalysed by nucleoside-diphosphate kinase: ndk.

## Deoxyribonucleotide biosynthesis, ADP/GDP/CDP/UDP => dATP/dGTP/dCTP/dUTP (module M00053, complete in this genome)
(1) ADP => dADP. dADP + Thioredoxin disulfide + H2O <=> Thioredoxin + ADP (R02017, EC 1.17.4.1). Catalysed by ribonucleoside-diphosphate reductase alpha chain: A605_11645; ribonucleoside-diphosphate reductase beta chain: A605_05165.
(2) dADP => dATP. ATP + dADP <=> ADP + dATP (R01137, EC 2.7.4.6). Catalysed by nucleoside-diphosphate kinase: ndk.
(3) New starting compound: GDP => dGDP. dGDP + Thioredoxin disulfide + H2O <=> GDP + Thioredoxin (R02019, EC 1.17.4.1). Catalysed by ribonucleoside-diphosphate reductase alpha chain: A605_11645; ribonucleoside-diphosphate reductase beta chain: A605_05165.
(4) dGDP => dGTP. ATP + dGDP <=> ADP + dGTP (R01857, EC 2.7.4.6). Catalysed by nucleoside-diphosphate kinase: ndk.
(5) New starting compound: CDP => dCDP. dCDP + Thioredoxin disulfide + H2O <=> Thioredoxin + CDP (R02024, EC 1.17.4.1). Catalysed by ribonucleoside-diphosphate reductase alpha chain: A605_11645; ribonucleoside-diphosphate reductase beta chain: A605_05165.
(6) dCDP <=> dCTP. ATP + dCDP <=> ADP + dCTP (R02326, EC 2.7.4.6). Catalysed by nucleoside-diphosphate kinase: ndk.
(7) New starting compound: UDP => dUDP. Reaction R02018 (A605_11645, A605_05165), as in step 1 of module M00938.
(8) dUDP <=> dUTP. Reaction R02331 (ndk), as in step 2 of module M00938.

## De novo pyrimidine biosynthesis, glutamine (+ PRPP) => UMP (module M00051, partly present)
(1) L-Glutamine => Carbamoyl phosphate. 2 ATP + L-Glutamine + HCO3- + H2O <=> 2 ADP + Orthophosphate + L-Glutamate + Carbamoyl phosphate (R00575, EC 6.3.5.5). Catalysed by carbamoyl-phosphate synthase large subunit: carB (A605_07820); carbamoyl-phosphate synthase small subunit: A605_07825.
(2) Carbamoyl phosphate => N-Carbamoyl-L-aspartate. Carbamoyl phosphate + L-Aspartate <=> Orthophosphate + N-Carbamoyl-L-aspartate (R01397, EC 2.1.3.2). Catalysed by aspartate carbamoyltransferase catalytic subunit: pyrB (A605_07835).
(3) N-Carbamoyl-L-aspartate <=> (S)-Dihydroorotate. (S)-Dihydroorotate + H2O <=> N-Carbamoyl-L-aspartate (R01993, EC 3.5.2.3). Catalysed by dihydroorotase: pyrC (A605_07830).
(4) (S)-Dihydroorotate <=> Orotate. (S)-Dihydroorotate + Quinone <=> Orotate + Hydroquinone (R01868, EC 1.3.5.2). Catalysed by dihydroorotate dehydrogenase: A605_07445.
(5) Orotate + 5-Phospho-alpha-D-ribose 1-diphosphate <=> Orotidine 5'-phosphate. Orotidine 5'-phosphate + Diphosphate <=> Orotate + 5-Phospho-alpha-D-ribose 1-diphosphate (R01870, EC 2.4.2.10). Catalysed by orotate phosphoribosyltransferase: pyrE (A605_12580).
(6) Orotidine 5'-phosphate => UMP. Orotidine 5'-phosphate <=> UMP + CO2 (R00965, EC 4.1.1.23). Catalysed by orotidine-5'-phosphate decarboxylase: pyrF (A605_07815).

## Further reactions
3-Oxopropanoate => 3-Hydroxypropanoate. 3-Hydroxypropanoate + NADP+ <=> 3-Oxopropanoate + NADPH + H+ (R09289, EC 1.1.1.-). Catalysed by 3-hydroxypropanoate dehydrogenase: A605_02285.
Uracil => UMP. UMP + Diphosphate <=> Uracil + 5-Phospho-alpha-D-ribose 1-diphosphate (R00966, EC 2.4.2.9). Catalysed by uracil phosphoribosyltransferase: upp (A605_03225); pyrimidine operon attenuation protein / uracil phosphoribosyltransferase: A605_07840.
UMP => Uridine. UMP + H2O <=> Uridine + Orthophosphate (R00963, EC 3.1.3.5). Catalysed by 5'-nucleotidase: A605_08040; 5'-nucleotidase: A605_10055.
Uridine => Uracil. Uridine + H2O <=> Uracil + D-Ribose (R01080, EC 3.2.2.3). Catalysed by inosine/uridine nucleosidase: A605_10090.
dUMP => dUDP. ATP + dUMP <=> ADP + dUDP (R02098, EC 2.7.4.9). Catalysed by dTMP kinase: A605_03715.
dUMP => Deoxyuridine. dUMP + H2O <=> Deoxyuridine + Orthophosphate (R02102, EC 3.1.3.5). Catalysed by 5'-nucleotidase: A605_08040; 5'-nucleotidase: A605_10055.
Deoxyuridine => dUMP. ATP + Deoxyuridine <=> ADP + dUMP (R02099, EC 2.7.1.21). Catalysed by thymidine kinase: A605_05270.
dTMP => Thymidine. dTMP + H2O <=> Thymidine + Orthophosphate (R01569, EC 3.1.3.5). Catalysed by 5'-nucleotidase: A605_08040; 5'-nucleotidase: A605_10055.
Thymidine => dTMP. ATP + Thymidine <=> ADP + dTMP (R01567, EC 2.7.1.21). Catalysed by thymidine kinase: A605_05270.
dTTP => dTMP. dTTP + H2O <=> dTMP + Diphosphate (R11323, EC 3.6.1.-). Catalysed by nucleoside triphosphate pyrophosphatase: A605_03405.
UTP => UMP. UTP + H2O <=> UMP + Diphosphate (R00662, EC 3.6.1.-). Catalysed by nucleoside triphosphate pyrophosphatase: A605_03405.
CTP => CMP. CTP + H2O <=> CMP + Diphosphate (R00515, EC 3.6.1.-). Catalysed by nucleoside triphosphate pyrophosphatase: A605_03405.
CMP => Cytidine. CMP + H2O <=> Cytidine + Orthophosphate (R00511, EC 3.1.3.5). Catalysed by 5'-nucleotidase: A605_08040; 5'-nucleotidase: A605_10055.
CMP <=> CDP. ATP + CMP <=> ADP + CDP (R00512, EC 2.7.4.25). Catalysed by CMP/dCMP kinase: cmk (A605_07010).
dCMP => Deoxycytidine. dCMP + H2O <=> Deoxycytidine + Orthophosphate (R01664, EC 3.1.3.5). Catalysed by 5'-nucleotidase: A605_08040; 5'-nucleotidase: A605_10055.
dCMP <=> dCDP. ATP + dCMP <=> ADP + dCDP (R01665, EC 2.7.4.25). Catalysed by CMP/dCMP kinase: cmk.
2'-Deoxy-5-hydroxymethylcytidine-5'-diphosphate => 2'-Deoxy-5-hydroxymethylcytidine-5'-triphosphate. 2'-Deoxy-5-hydroxymethylcytidine-5'-diphosphate + ATP <=> 2'-Deoxy-5-hydroxymethylcytidine-5'-triphosphate + ADP (R00139, EC 2.7.4.6). Catalysed by nucleoside-diphosphate kinase: ndk.
dCTP => dUTP. dCTP + H2O <=> dUTP + Ammonia (R02325, EC 3.5.4.13). Catalysed by dCTP deaminase: dcd (A605_12890).

## Compounds on the reference map, across all species
UDP; DNA; RNA; CMP; CTP; L-Glutamine; UTP; Urea; beta-Alanine; UMP; Uracil; CDP; 5-Phospho-alpha-D-ribose 1-diphosphate; Carbamoyl phosphate; Thymine; Thymidine; 3-Oxopropanoate; dCMP; Orotate; Uridine; (S)-Dihydroorotate; dTDP; dTMP; dUMP; Cytosine; Malonate; 5,6-Dihydrouracil; N-Carbamoyl-L-aspartate; dCTP; dTTP; dUTP; Cytidine; Deoxyuridine; 2-Deoxy-D-ribose 1-phosphate; dCDP; Barbiturate; Deoxycytidine; 3',5'-Cyclic CMP; 3-Hydroxypropanoate; Orotidine 5'-phosphate; Pseudouridine 5'-phosphate; (R)-3-Amino-2-methylpropanoate; dUDP; 3'-UMP; Carbamate; Pseudouridine; Methylmalonate; 2',3'-Cyclic CMP; 2',3'-Cyclic UMP; 5-Methylcytosine; 3-Ureidopropionate; 5-Hydroxymethyldeoxycytidylate; 5-Methylbarbiturate; 3'-CMP; P1,P4-Bis(5'-uridyl) tetraphosphate; 2'-Deoxy-5-hydroxymethylcytidine-5'-diphosphate; 2'-Deoxy-5-hydroxymethylcytidine-5'-triphosphate; 3-Oxo-3-ureidopropanoate; (Z)-3-Ureidoacrylate peracid; (Z)-3-Peroxyaminoacrylate; Aminoacrylate; Ureidoacrylate; 3-Oxo-3-ureidoisobutyrate; (R)-5,6-Dihydrothymine; (R)-3-Ureidoisobutyrate; 3',5'-Cyclic UMP

## Modules complete in this genome
Pyrimidine ribonucleotide biosynthesis, UMP => UDP/UTP,CDP/CTP (M00052)
Deoxyribonucleotide biosynthesis, ADP/GDP/CDP/UDP => dATP/dGTP/dCTP/dUTP (M00053)
Pyrimidine deoxyribonucleotide biosynthesis, UDP => dTTP (M00938)

## Related pathways
Pentose phosphate pathway; Arginine biosynthesis; Alanine, aspartate and glutamate metabolism; Valine, leucine and isoleucine degradation; beta-Alanine metabolism
